Phenylalanine, tyrosine and tryptophan biosynthesis in Lelliottia amnigena
Subsystem of Lelliottia_amnigena_S32_bc32__testmultiplegenomes_RAST_fbamodel_SEED_model (TheMEMOLab/SalmonMicrobialGenomeAtlas_SMGA), a genome-scale metabolic model of Lelliottia amnigena. It holds 21 reactions and 31 genes.
The model file names no subsystems; reactions are grouped by the subsystem or pathway that their identifiers have in BiGG, VMH, KEGG or MetaCyc, so a group may be only a fragment of its pathway.

1. ATP:shikimate 3-phosphotransferase (rxn01739_c0), EC 2.7.1.71
   ATP + Shikimate → ADP + H+ + 3-phosphoshikimate  (cytosol_0)
   Genes: Lelliottia_amnigena_S32_bc32__testmultiplegenomes.RAST.CDS.1542 or Lelliottia_amnigena_S32_bc32__testmultiplegenomes.RAST.CDS.3139

2. Phosphoenolpyruvate 3 phosphoshikimate 5 O 1 carboxyvinyl transferase (rxn02476_c0), EC 2.5.1.19
   Phosphoenolpyruvate + 3-phosphoshikimate ⇌ Phosphate + 5-O--1-Carboxyvinyl-3-phosphoshikimate  (cytosol_0)
   Genes: (Lelliottia_amnigena_S32_bc32__testmultiplegenomes.RAST.CDS.4180 or Lelliottia_amnigena_S32_bc32__testmultiplegenomes.RAST.CDS.4179) or Lelliottia_amnigena_S32_bc32__testmultiplegenomes.RAST.CDS.892

3. 5 O 1 Carboxyvinyl 3 phosphoshikimate phosphate lyase chorismate forming (rxn01255_c0), EC 4.2.3.5
   5-O--1-Carboxyvinyl-3-phosphoshikimate → Phosphate + Chorismate  (cytosol_0)
   Genes: Lelliottia_amnigena_S32_bc32__testmultiplegenomes.RAST.CDS.4422 or Lelliottia_amnigena_S32_bc32__testmultiplegenomes.RAST.CDS.4421

4. Chorismate pyruvate-lyase (amino-accepting) (rxn00727_c0), EC 4.1.3.27
   L-Glutamine + Chorismate → Pyruvate + L-Glutamate + H+ + Anthranilate  (cytosol_0)
   Genes: (Lelliottia_amnigena_S32_bc32__testmultiplegenomes.RAST.CDS.5350 or Lelliottia_amnigena_S32_bc32__testmultiplegenomes.RAST.CDS.5348 or Lelliottia_amnigena_S32_bc32__testmultiplegenomes.RAST.CDS.5349) and Lelliottia_amnigena_S32_bc32__testmultiplegenomes.RAST.CDS.5347

5. N 5 Phospho D ribosylanthranilate pyrophosphate phosphoribosyl transferase (rxn00791_c0), EC 2.4.2.18
   Anthranilate + PRPP → PPi + H+ + N-5-phosphoribosyl-anthranilate  (cytosol_0)
   Genes: Lelliottia_amnigena_S32_bc32__testmultiplegenomes.RAST.CDS.5347

6. N-(5-Phospho-beta-D-ribosyl)anthranilate ketol-isomerase (rxn02508_c0), EC 5.3.1.24
   N-5-phosphoribosyl-anthranilate ⇌ 1-(2-carboxyphenylamino)-1-deoxyribulose 5-phosphate  (cytosol_0)
   Genes: Lelliottia_amnigena_S32_bc32__testmultiplegenomes.RAST.CDS.5346 or Lelliottia_amnigena_S32_bc32__testmultiplegenomes.RAST.CDS.5344 or Lelliottia_amnigena_S32_bc32__testmultiplegenomes.RAST.CDS.5345

7. 1 2 Carboxyphenylamino 1 deoxy D ribulose 5 phosphate carboxy lyasecyclizing (rxn02507_c0), EC 4.1.1.48
   H+ + 1-(2-carboxyphenylamino)-1-deoxyribulose 5-phosphate → H2O + CO2 + Indoleglycerol phosphate  (cytosol_0)
   Genes: Lelliottia_amnigena_S32_bc32__testmultiplegenomes.RAST.CDS.5345 or Lelliottia_amnigena_S32_bc32__testmultiplegenomes.RAST.CDS.5344 or Lelliottia_amnigena_S32_bc32__testmultiplegenomes.RAST.CDS.5346

8. 1S 2R 1 C indol 3 ylglycerol 3 phosphate D glyceraldehyde 3 phosphate lyase (rxn01682_c0), EC 4.1.2.8, 4.2.1.20
   Indoleglycerol phosphate ⇌ Glyceraldehyde3-phosphate + indol  (cytosol_0)
   Genes: (Lelliottia_amnigena_S32_bc32__testmultiplegenomes.RAST.CDS.5343 or Lelliottia_amnigena_S32_bc32__testmultiplegenomes.RAST.CDS.5342) and Lelliottia_amnigena_S32_bc32__testmultiplegenomes.RAST.CDS.5341

9. L serine hydro lyase adding indole L tryptophan forming (rxn00474_c0), EC 4.2.1.122, 4.2.1.20
   L-Serine + indol → H2O + L-Tryptophan  (cytosol_0)
   Genes: Lelliottia_amnigena_S32_bc32__testmultiplegenomes.RAST.CDS.5341 and (Lelliottia_amnigena_S32_bc32__testmultiplegenomes.RAST.CDS.5343 or Lelliottia_amnigena_S32_bc32__testmultiplegenomes.RAST.CDS.5342)

10. Chorismate pyruvatemutase (rxn01256_c0), EC 5.4.99.5
   Chorismate → Prephenate  (cytosol_0)
   Genes: (Lelliottia_amnigena_S32_bc32__testmultiplegenomes.RAST.CDS.4182 or Lelliottia_amnigena_S32_bc32__testmultiplegenomes.RAST.CDS.4180 or Lelliottia_amnigena_S32_bc32__testmultiplegenomes.RAST.CDS.4179) or Lelliottia_amnigena_S32_bc32__testmultiplegenomes.RAST.CDS.4182

11. Prephenate:NAD+ oxidoreductase(decarboxylating) (rxn01268_c0), EC 1.3.1.12
   NAD + Prephenate → NADH + CO2 + p-hydroxyphenylpyruvate  (cytosol_0)
   Genes: (Lelliottia_amnigena_S32_bc32__testmultiplegenomes.RAST.CDS.4180 or Lelliottia_amnigena_S32_bc32__testmultiplegenomes.RAST.CDS.4179) or Lelliottia_amnigena_S32_bc32__testmultiplegenomes.RAST.CDS.892

12. Prephenate:NADP+ oxidoreductase(decarboxylating) (rxn01269_c0), EC 1.3.1.13
   NADP + Prephenate → NADPH + CO2 + p-hydroxyphenylpyruvate  (cytosol_0)
   Genes: Lelliottia_amnigena_S32_bc32__testmultiplegenomes.RAST.CDS.4179 or Lelliottia_amnigena_S32_bc32__testmultiplegenomes.RAST.CDS.4180

13. prephenate hydro lyase decarboxylating phenylpyruvate forming (rxn01000_c0), EC 4.2.1.51, 4.2.1.91
   H+ + Prephenate → H2O + CO2 + Phenylpyruvate  (cytosol_0)
   Genes: (Lelliottia_amnigena_S32_bc32__testmultiplegenomes.RAST.CDS.4182 or Lelliottia_amnigena_S32_bc32__testmultiplegenomes.RAST.CDS.4180 or Lelliottia_amnigena_S32_bc32__testmultiplegenomes.RAST.CDS.4179) or Lelliottia_amnigena_S32_bc32__testmultiplegenomes.RAST.CDS.4182

14. chorismate pyruvate lyase amino accepting anthranilate forming (rxn00726_c0), EC 4.1.3.27
   NH3 + Chorismate → H2O + Pyruvate + H+ + Anthranilate  (cytosol_0)
   Genes: Lelliottia_amnigena_S32_bc32__testmultiplegenomes.RAST.CDS.5347 and (Lelliottia_amnigena_S32_bc32__testmultiplegenomes.RAST.CDS.5350 or Lelliottia_amnigena_S32_bc32__testmultiplegenomes.RAST.CDS.5349 or Lelliottia_amnigena_S32_bc32__testmultiplegenomes.RAST.CDS.5348)

15. Shikimate pyrroloquinoline quinone 3 oxidoreductase (rxn01742_c0), EC 1.1.5.8, 1.1.99.25
   Pyrroloquinoline-quinone + Shikimate ⇌ PQQH2 + 3-Dehydroshikimate  (cytosol_0)
   Genes: Lelliottia_amnigena_S32_bc32__testmultiplegenomes.RAST.CDS.5847 or Lelliottia_amnigena_S32_bc32__testmultiplegenomes.RAST.CDS.5844 or Lelliottia_amnigena_S32_bc32__testmultiplegenomes.RAST.CDS.5843 or Lelliottia_amnigena_S32_bc32__testmultiplegenomes.RAST.CDS.5846 or Lelliottia_amnigena_S32_bc32__testmultiplegenomes.RAST.CDS.5842 or Lelliottia_amnigena_S32_bc32__testmultiplegenomes.RAST.CDS.5845

16. Shikimate NADP plus 3 oxidoreductase (rxn01740_c0), EC 1.1.1.25, 1.1.1.282
   NADP + Shikimate ⇌ NADPH + H+ + 3-Dehydroshikimate  (cytosol_0)
   Genes: Lelliottia_amnigena_S32_bc32__testmultiplegenomes.RAST.CDS.3245

17. Phosphoenolpyruvate D erythrose 4 phosphate C 1 carboxyvinyltransferase phosphate hydrolysing 2 carboxy 2 oxoethyl forming (rxn01332_c0), EC 2.5.1.54, 4.1.2.15
   H2O + Phosphoenolpyruvate + D-Erythrose4-phosphate → Phosphate + DAHP  (cytosol_0)
   Genes: Lelliottia_amnigena_S32_bc32__testmultiplegenomes.RAST.CDS.4178 or Lelliottia_amnigena_S32_bc32__testmultiplegenomes.RAST.CDS.4177 or Lelliottia_amnigena_S32_bc32__testmultiplegenomes.RAST.CDS.432 or Lelliottia_amnigena_S32_bc32__testmultiplegenomes.RAST.CDS.1087

18. 2 Dehydro 3 deoxy D arabino heptonate 7 phosphate phosphate lyase cyclyzing (rxn02212_c0), EC 4.2.3.4
   DAHP → Phosphate + 5-Dehydroquinate  (cytosol_0)
   Genes: Lelliottia_amnigena_S32_bc32__testmultiplegenomes.RAST.CDS.3140

19. 3-Dehydroquinate hydro-lyase (rxn02213_c0), EC 4.2.1.10
   5-Dehydroquinate → H2O + 3-Dehydroshikimate  (cytosol_0)
   Genes: Lelliottia_amnigena_S32_bc32__testmultiplegenomes.RAST.CDS.3278

20. Quinate pyrroloquinoline quinone 3 oxidoreductase (rxn01364_c0), EC 1.1.5.8, 1.1.99.25
   Pyrroloquinoline-quinone + Quinate → 5-Dehydroquinate + PQQH2  (cytosol_0)
   Genes: Lelliottia_amnigena_S32_bc32__testmultiplegenomes.RAST.CDS.5843 or Lelliottia_amnigena_S32_bc32__testmultiplegenomes.RAST.CDS.5844 or Lelliottia_amnigena_S32_bc32__testmultiplegenomes.RAST.CDS.5847 or Lelliottia_amnigena_S32_bc32__testmultiplegenomes.RAST.CDS.5846 or Lelliottia_amnigena_S32_bc32__testmultiplegenomes.RAST.CDS.5845 or Lelliottia_amnigena_S32_bc32__testmultiplegenomes.RAST.CDS.5842

21. L-arogenate:NAD+ oxidoreductase (rxn00525_c0), EC 1.3.1.43, 1.3.1.79
   NAD + Pretyrosine → NADH + CO2 + L-Tyrosine  (cytosol_0)
   Genes: Lelliottia_amnigena_S32_bc32__testmultiplegenomes.RAST.CDS.4179 or Lelliottia_amnigena_S32_bc32__testmultiplegenomes.RAST.CDS.4180